Tetrahydrofolate interconversion in Plasticicumulans lactativorans

Class: One-carbon metabolism. Proteins placed by automatic annotation (unreviewed entries).

Member: glycine hydroxymethyltransferase (EC 2.1.2.1). Genes: glyA (EV699_106205, A0A4R2L804)
  (6R)-5,10-methylene-5,6,7,8-tetrahydrofolate + glycine + H2O = (6S)-5,6,7,8-tetrahydrofolate + L-serine [RHEA:15481]
Member: methylenetetrahydrofolate reductase (NADH) (EC 1.5.1.54); methylenetetrahydrofolate reductase [NAD(P)H] (EC 1.5.1.20). Genes: EV699_11283 (A0A4R2L643)
  (6S)-5-methyl-5,6,7,8-tetrahydrofolate + NAD(+) = (6R)-5,10-methylene-5,6,7,8-tetrahydrofolate + NADH + H(+) [RHEA:19821]
Member: methenyltetrahydrofolate cyclohydrolase (EC 3.5.4.9); methylenetetrahydrofolate dehydrogenase (NADP(+)) (EC 1.5.1.5). Genes: folD (EV699_12338, A0A4R2KUP8)
  (6R)-5,10-methenyltetrahydrofolate + H2O = (6R)-10-formyltetrahydrofolate + H(+) [RHEA:23700]
  (6R)-5,10-methylene-5,6,7,8-tetrahydrofolate + NADP(+) = (6R)-5,10-methenyltetrahydrofolate + NADPH [RHEA:22812]
